Organism: Quercus lobata

Inferred computationally, by protein orthology, from the curated rice pathway; names of forms and residue numbers follow that pathway's proteins.

Steps, following the curated links (steps without a link are placed after those that make their inputs):

Step 1: OsBSU is phosphorylated
Equation: Homologues of OsBSU (LOC_Os05g05240) -> Homologues of Phospho OsBSU
Takes place in: cytosol
Catalysed by: phosphorylated OsBSK [plasma membrane], protein serine/threonine kinase activity (EC 2.7.11.-)
Where:
  Homologues of OsBSU (LOC_Os05g05240) = any of QL93p2003_0002, QL93p2003_0005, BSL1
  Homologues of Phospho OsBSU = any of phospho-QL93p2003_0002, phospho-QL93p2003_0005, phospho-QL12p023437 (BSL1)
  phospho-QL93p2003_0002: with O-phospho-L-serine
  phospho-QL93p2003_0005: with O-phospho-L-serine
  phospho-QL12p023437 (BSL1): with O-phospho-L-serine
  phosphorylated OsBSK = any of phospho-QL04p025062 (LOC115987015), Homologues of Phospho BSK1
  phospho-QL04p025062 (LOC115987015): with O-phospho-L-serine
  Homologues of Phospho BSK1 = any of phospho-QL02p013889 (LOC115974609), phospho-QL11p054819 (BSK1)
  phospho-QL02p013889 (LOC115974609): with O-phospho-L-serine
  phospho-QL11p054819 (BSK1): with O-phospho-L-serine

Step 2: phosphorylated BSU transported to nucleus
Equation: Homologues of Phospho OsBSU [cytosol] -> Homologues of Phospho OsBSU [nucleoplasm]

Step 3: Phospho GSK is dephosphorylated
Equation: phosphorylated Homologues of GSK1 (LOC_Os01g10840) -> Homologues of GSK1 (LOC_Os01g10840)
Takes place in: nucleoplasm
Catalysed by: Homologues of Phospho OsBSU, phosphatase activity (EC 3.1.3)
Where:
  Homologues of GSK1 (LOC_Os01g10840) = any of LOC115989775, LOC115955678

Step 4: Phospho BZR/BES is dephosphorylated
Equation: phosphoprylated BZR/BES -> BZR/BES
Takes place in: nucleoplasm
Catalysed by: PP2A, phosphoprotein phosphatase activity (EC 3.1.3.55)
Where:
  phosphoprylated BZR/BES = any of Homologues of Phospho BES, phospho-QL05p050238
  Homologues of Phospho BES = any of phospho-QL02p007547 (LOC115974287), phospho-QL06p045048 (LOC115995264), phospho-QL93p0155_0013 (LOC115995264)
  phospho-QL02p007547 (LOC115974287): with O-phospho-L-serine
  phospho-QL06p045048 (LOC115995264): with O-phospho-L-serine
  phospho-QL93p0155_0013 (LOC115995264): with O-phospho-L-serine
  phospho-QL05p050238: with O-phospho-L-serine
  BZR/BES = any of Homologues of BES like (LOC_Os07g39220), QL05p050238
  Homologues of BES like (LOC_Os07g39220) = any of LOC115974287, LOC115995264
  PP2A = any of Homologues of PP2A-like (LOC_Os01g49690), Homologues of PP2A-like (LOC_Os02g13110), Homologues of PP2A-like (LOC_Os03g62730), Homologues of PP2A-like (LOC_Os06g36770), Homologues of PP2A-like (LOC_Os09g11230), Homologues of PP2A-like (LOC_Os10g33680), Homologues of PP2A1 (LOC_Os06g36770), Homologues of PP2A2 (LOC_Os03g59060)
  Homologues of PP2A-like (LOC_Os01g49690) = any of QL11p041872, LOC115968864
  Homologues of PP2A-like (LOC_Os02g13110) = any of QL05p015495, QL05p015510, LOC115991856
  Homologues of PP2A-like (LOC_Os03g62730) = any of LOC115976514, QL03p055387, QL03p055373
  Homologues of PP2A-like (LOC_Os06g36770) = any of QL05p015495, LOC115991856
  Homologues of PP2A-like (LOC_Os09g11230) = any of QL08p007802, LOC115955812
  Homologues of PP2A-like (LOC_Os10g33680) = any of LOC115959241, QL03p029909
  Homologues of PP2A1 (LOC_Os06g36770) = any of LOC115978669, LOC115965337
  Homologues of PP2A2 (LOC_Os03g59060) = any of LOC115977124, QL07p025093, QL07p025072
Followed by: step 5

Step 5: Transcription of LIC
Outputs: LOC115967433
Takes place in: nucleoplasm
Inhibitors (-): BZR/BES

Step 6: Transcription of BZR
Outputs: BZR/BES
Takes place in: nucleoplasm
Inhibitors (-): LOC115967433

Step 7: BZR recruits TPR
Equation: BZR/BES + TPL/TPR -> BZR/TPR
Takes place in: nucleoplasm
Where:
  TPL/TPR = any of Homologues of TPL/TPR1 (Os01g0254100), LOC115960884, Homologues of TPR3 (LOC_Os03g14980)
  Homologues of TPL/TPR1 (Os01g0254100) = any of LOC115979862, QL06p010906, QL93p1946_0007
  Homologues of TPR3 (LOC_Os03g14980) = any of LOC115974911, QL08p062201, LOC115988791
  BZR/TPR = complex of BZR/BES, TPL/TPR

Step 8: BZR interacts with PIF4
Equation: BZR/BES + LOC115987483 -> BZR/PIF4
Takes place in: nucleoplasm
Where:
  BZR/PIF4 = complex of BZR/BES, LOC115987483

Step 9: BIM1 like interacts with BZR
Equation: BIM1 + BZR/BES -> BZR/BIM1
Takes place in: nucleoplasm
Where:
  BZR/BIM1 = complex of BIM1, BZR/BES

Step 10: 14-3-3 retains Phospho BZR/BES in cytosol
Equation: Homologues of 14-3-3 (LOC_Os08g37490) + phosphoprylated BZR/BES -> 14-3-3/Phosphorylated BZR complex
Takes place in: cytosol
Inhibitors (-): 14-3-3/Phospho BKI1 complex
Where:
  Homologues of 14-3-3 (LOC_Os08g37490) = any of LOC115960379, LOC115994424
  14-3-3/Phosphorylated BZR complex = complex of Homologues of 14-3-3 (LOC_Os08g37490), phosphoprylated BZR/BES
  14-3-3/Phospho BKI1 complex = complex of Homologues of 14-3-3 (LOC_Os08g37490), Ghost homologue of Phospho BKI1

Step 11: BZR/BES is phosphorylated
Equation: BZR/BES -> phosphoprylated BZR/BES
Takes place in: nucleoplasm
Catalysed by: Homologues of GSK1 (LOC_Os01g10840), protein serine/threonine kinase activity (EC 2.7.11.-)
Positive regulators: 14-3-3/Phosphorylated BZR complex [cytosol]

Step 12: Phosphorylated BZR/BES transportd to the cytosol
Equation: phosphoprylated BZR/BES [nucleoplasm] -> phosphoprylated BZR/BES [cytosol]

Step 13: Transcription of DLT
Outputs: LOC115971581
Takes place in: nucleoplasm

Participating genes (41): BIM1, BSK1, BSL1, LOC115955678, LOC115955812, LOC115959241, LOC115960379, LOC115960884, LOC115965337, LOC115967433, LOC115968864, LOC115971581, LOC115974287, LOC115974609, LOC115974911, LOC115976514, LOC115977124, LOC115978669, LOC115979862, LOC115987015, LOC115987483, LOC115988791, LOC115989775, LOC115991856, LOC115994424, LOC115995264, QL03p029909, QL03p055373, QL03p055387, QL05p015495, QL05p015510, QL05p050238, QL06p010906, QL07p025072, QL07p025093, QL08p007802, QL08p062201, QL11p041872, QL93p1946_0007, QL93p2003_0002, QL93p2003_0005

These steps make up the pathway: Brassinosteroid signaling
Plant Reactome R-QLO-5632095; GO: brassinosteroid mediated signaling pathway (GO:0009742)

Parent pathway: Hormone signaling, transport, and metabolism; Regulation of seed size